Glycogen biosynthesis in Eurystomus gularis

Class: Glycan biosynthesis. Proteins placed by automatic annotation (unreviewed entries).

Member: glycogen(starch) synthase (EC 2.4.1.11). Genes: Gys2 (EURGUL_R08943, A0A7L4DUC8)
  [(1->4)-alpha-D-glucosyl](n) + UDP-alpha-D-glucose = [(1->4)-alpha-D-glucosyl](n+1) + UDP + H(+) [RHEA:18549]
Member: UTP--glucose-1-phosphate uridylyltransferase (EC 2.7.7.9). Genes: Ugp2 (EURGUL_R12547, A0A7L4D7Q9)
  alpha-D-glucose 1-phosphate + UTP + H(+) = UDP-alpha-D-glucose + diphosphate [RHEA:19889]
